Folate transport and metabolism - Echinicola marina
KEGG pathway emai04981
Organism: Echinicola marina (Prokaryotes > Bacteria > Bacteroidota > Echinicola)
Derived from the reference map by orthology, which does not show that the pathway is active here.
Class: Organismal Systems > Digestive system

Genes:
  KZP23_12285: dihydrofolate reductase [K00287; EC 1.5.1.3]
  KZP23_05385: serine hydroxymethyltransferase [K00600; EC 2.1.2.1]
  KZP23_14315: thymidylate synthase [K00560; EC 2.1.1.45]
  KZP23_17405: homocysteine S-methyltransferase family protein [K00548; EC 2.1.1.13]
  metH (KZP23_17410): methionine synthase [K00548; EC 2.1.1.13]
